Organism: Punica granatum
Source: MapMan bin assignment (PLAZA 5.0)

Genes assigned to this bin (1):
- PGR044G1639

MapMan bin: Protein homeostasis > autophagy > phagophore expansion > membrane shuttling > ATG9-2-18 membrane-recruiting complex > component ATG9
Identifier: 19.3.3.5.1.1
Parent bin: Protein homeostasis > autophagy > phagophore expansion > membrane shuttling > ATG9-2-18 membrane-recruiting complex
